LOC103849708 targets
Brassica rapa, PlantRegMap

Genes with the motif in their promoter (680):
LOC103873910, LOC103851332, LOC103863475, LOC103836972, LOC103855607, LOC103869637, LOC103843532, LOC103839881, LOC103838354, LOC103869384, LOC103874644, LOC103864612, LOC103862243, LOC103849752, LOC103874399, LOC103872223, LOC103856149, LOC103841709, LOC103856808, LOC103844259, LOC103854218, LOC103872457, LOC103837458, LOC103868556, LOC103846867,
LOC103867130, LOC103830532, LOC103874714, LOC103873788, LOC103872616, LOC103857309, LOC103865489, LOC103859010, LOC103856119, LOC103842128, LOC103843890, LOC103857339, LOC103862429, LOC103861889, LOC103836438, TRNAV-CAC, LOC103863584, LOC103863418, LOC103873190, LOC103850286, LOC103838547, LOC103841043, LOC103875419, LOC103867373, LOC103859879,
LOC103836064, LOC103831561, LOC103865084, LOC103868570, LOC103839019, LOC103861451, LOC103847685, LOC103871002, LOC103859670, LOC103855521, LOC103841273, LOC103875432, LOC103851190, LOC103837651, LOC103849737, LOC103874554, LOC103866661, LOC103862364, LOC103847481, LOC103863416, LOC103855316, LOC103842587, LOC103863588, LOC103872252, LOC103834825,
LOC103843394, LOC103862085, LOC103838802, LOC103840416, LOC103871162, LOC103843584, LOC103837562, LOC103839634, LOC103829787, LOC103834860, LOC103850146, TRNAM-CAU, LOC103855493, LOC103869860, TRNAG-GCC, LOC103837493, LOC103857849, LOC103852115, LOC103832201, LOC103829805, LOC103847699, LOC103860787, LOC103837497, LOC103861190, LOC103831280,
LOC103834978, LOC103850100, LOC103873510, LOC103839833, LOC103850419, LOC103838951, LOC103867055, LOC103859078, LOC103841696, LOC103832768, LOC103851807, LOC103835949, LOC103833432, LOC103841080, LOC103839808, LOC103870856, LOC103836379, LOC103849351, LOC103841431, LOC103855804, LOC103849148, LOC103846385, LOC103845650, LOC103868781, LOC103840785,
LOC103872284, LOC103856298, LOC103860623, LOC103867247, LOC103847206, LOC103830547, LOC103831524, LOC103865294, LOC103850683, LOC103873753, LOC103857164, LOC103843411, LOC103868713, LOC103848841, LOC103858220, LOC103856500, LOC103838259, LOC103843870, LOC103830870, LOC103847097, LOC103857471, LOC103836066, LOC103840609, LOC103829488, LOC103840047,
LOC103837292, LOC103832178, LOC103874838, LOC103845748, LOC103858932, LOC103843586, LOC103846381, LOC103841697, LOC103864505, LOC103837323, LOC103835945, LOC103872456, LOC103837757, LOC103859833, LOC103857994, LOC103832397, LOC103845857, LOC103846604, LOC103858887, LOC103843863, LOC103866437, LOC103862607, LOC103844097, LOC103856563, LOC103866171,
LOC103871275, LOC103849252, LOC103850531, LOC103852838, LOC103833392, LOC103834554, LOC103842401, LOC103856689, LOC103841658, LOC103831914, LOC103831346, LOC103855797, LOC103844651, LOC103872570, LOC103844406, LOC103842736, LOC103858885, LOC103847334, LOC103835608, LOC103865544, LOC103864081, LOC103846883, LOC103838307, LOC103857517, LOC103850299,
LOC103833380, LOC103834019, LOC103873466, LOC103835131, LOC103849982, LOC103864253, LOC103858576, LOC103871414, LOC103845884, LOC103853761, LOC103848849, TRNAA-UGC, LOC103841215, LOC103864105, LOC103875051, LOC103863099, LOC103863293, LOC103832861, LOC103866685, LOC103871024, LOC103840588, LOC103867955, LOC103874494, LOC103852150, LOC103874674,
LOC103855415, LOC103843031, LOC103849251, LOC103870896, LOC103871405, LOC103865729, LOC103873227, LOC103839678, LOC103830294, LOC103859031, LOC103854679, LOC103858919, LOC103828259, LOC103836712, LOC103862919, LOC103873621, LOC103830061, LOC103834938, LOC103833758, LOC103830783, LOC103836403, LOC103827503, LOC103828520, LOC103869718, LOC103855022,
LOC103840650, LOC103828822, LOC103864440, LOC103841569, LOC103861402, LOC103872759, LOC103862414, LOC103832369, LOC103842475, LOC103846324, LOC103866568, TRNAT-CGU, LOC103827664, LOC103875103, LOC103872067, LOC103866096, LOC103871228, LOC103867911, LOC103830887, LOC103866819, LOC103842787, LOC103860671, LOC103835939, LOC103859458, LOC103834130,
LOC103862688, LOC103854968, LOC103848755, LOC103840856, LOC103852022, LOC103872272, LOC103833286, LOC103874783, LOC103862099, TRNAI-UAU, LOC103851559, LOC103872285, LOC103864176, LOC103873030, LOC103864166, LOC103851530, LOC103842592, LOC103853703, LOC103830937, LOC103864532, LOC103875218, LOC103869602, LOC103844058, LOC103832677, LOC103858497,
LOC103858933, LOC103835774, LOC103864820, LOC103856629, LOC103834213, LOC103855981, LOC103845839, LOC103871608, LOC103869133, LOC103829027, LOC103870514, LOC103838422, LOC103869581, LOC103836310, LOC103844193, LOC103838585, LOC103846875, LOC103861034, LOC103854686, LOC103828753, MIR5716, LOC103831546, LOC103864233, LOC103865166, LOC103862122,
LOC103855579, LOC103835711, LOC103853276, LOC103851813, LOC103833528, LOC103857367, LOC103848281, LOC103868301, LOC103871203, LOC103857186, LOC103845790, LOC103846392, LOC103845816, LOC103833070, LOC103864222, LOC103865874, LOC103832381, LOC103866577, LOC103850581, LOC103847757, LOC103834101, LOC103867071, LOC103872814, LOC103856427, LOC103844459,
LOC103830409, LOC103847123, LOC103874793, LOC103872312, LOC103836198, LOC103846674, LOC103851848, LOC103853032, LOC103841368, LOC103832087, LOC103857025, LOC103866588, LOC103872904, LOC103844491, LOC103851200, LOC103856604, TRNAD-GUC, LOC103833568, LOC103868033, LOC103854466, LOC103863320, LOC103828892, LOC103847031, LOC103827614, LOC103839271,
LOC103862179, LOC103846707, LOC103831895, LOC103869078, LOC103874035, LOC103848150, LOC103834721, LOC103868289, LOC103839379, LOC103830992, LOC103827799, LOC103836126, LOC103873733, LOC103854500, LOC103874873, LOC103870770, LOC103827608, LOC103835337, LOC103865005, LOC103868976, LOC103867047, LOC103860346, LOC103834404, LOC103863399, LOC103831430,
LOC103855624, LOC103857235, LOC103873008, LOC103830350, LOC103841797, LOC103834289, LOC103834027, LOC103831599, TRNAL-CAG, LOC103832766, LOC103862173, LOC103841674, LOC103856079, LOC103856759, LOC103864476, LOC103859210, LOC103851815, LOC103853739, LOC103864121, LOC103871029, LOC103832778, LOC103865773, LOC103845691, LOC103858109, LOC103873948,
LOC103854619, LOC103863607, LOC103841386, LOC103844542, LOC103828239, LOC103849942, LOC103866191, LOC103841118, LOC103834902, LOC103858303, LOC103854506, LOC103857858, LOC103848552, LOC103835784, LOC103862355, LOC103862556, LOC103865486, LOC103856078, LOC103842912, LOC103850375, LOC103866048, LOC103840751, LOC103872066, LOC103858219, LOC103868070,
LOC103829846, LOC103858973, LOC103835007, LOC103856852, LOC103828438, LOC103861904, LOC103860727, LOC103858063, LOC103857825, LOC103841990, LOC103848864, LOC103841798, LOC103829556, LOC103870997, LOC103846025, LOC103875114, LOC103829044, LOC103860941, LOC103842957, LOC103859674, LOC103866549, LOC103873422, LOC103846998, LOC103842411, LOC103859139,
LOC103865982, LOC103859714, LOC103856810, LOC103868751, LOC103874376, LOC103847254, LOC103836033, LOC103843285, LOC103849900, LOC103835783, LOC103852009, LOC103855704, LOC103871362, LOC103854757, LOC103872183, LOC103865285, LOC103855823, LOC103840008, LOC103862602, LOC103852818, LOC103869832, LOC103871060, LOC103832910, LOC103853866, LOC103862647,
LOC103856051, LOC103870857, LOC103869352, LOC103829450, LOC103873881, LOC103866747, LOC103830342, LOC103831880, LOC103856740, LOC103847122, LOC103856636, LOC103830809, LOC103855910, LOC103852389, LOC103828156, LOC103849881, LOC103849607, LOC103857544, LOC103830210, LOC103852035, LOC103837881, LOC103855690, LOC103859748, LOC103845403, LOC103851248,
LOC103852745, LOC103835950, LOC103851330, LOC103864124, LOC103872852, LOC103831800, LOC103858626, LOC103836955, LOC103837915, LOC103847001, LOC103863608, LOC103841385, LOC103829700, LOC103828501, LOC103874798, LOC103835020, LOC103839427, LOC103842229, LOC103872440, LOC103840617, LOC103831504, LOC103836871, LOC103846999, LOC103842614, LOC103858479,
LOC103860621, LOC103854704, LOC103847596, LOC103852044, LOC103851819, LOC103846775, LOC103870191, LOC103828910, LOC103860278, LOC103829165, LOC103858044, LOC103832354, LOC103834272, LOC103847546, LOC103853996, LOC103874570, LOC103862510, LOC103863133, LOC103868269, LOC103865488, LOC103835725, LOC103836163, LOC103870915, LOC103852719, LOC103859505,
LOC103861580, LOC103839543, LOC103863925, LOC103829950, LOC103857257, LOC103850529, LOC103839853, LOC103831099, LOC103857384, LOC103838084, LOC103855616, LOC103859101, LOC103862123, LOC103864619, LOC103861183, LOC103828487, LOC103832590, LOC103833946, LOC103856863, LOC103861884, LOC103873949, LOC103828197, LOC103873154, LOC103870185, LOC103864621,
LOC103872760, LOC103855554, LOC103874784, LOC103840831, LOC103861517, LOC103834285, LOC103835557, LOC103831168, LOC103839328, LOC103850859, LOC103870897, LOC103841836, LOC103844844, LOC103865359, LOC103859881, LOC103845552, LOC103861653, LOC103856603, LOC103850739, LOC103853670, LOC103849063, LOC103866808, LOC103856845, LOC103870682, LOC103836726,
LOC103872723, LOC103870090, LOC103863997, LOC103865825, LOC103868630, LOC103835857, LOC103852633, LOC103867156, LOC103844394, LOC103871387, LOC103838131, LOC103857687, LOC103872104, LOC103859296, LOC103846896, LOC103827981, LOC103830366, LOC103829261, LOC103829737, LOC103847633, LOC103867910, LOC103841973, LOC103868561, LOC103868205, LOC103830936,
LOC103872786, LOC103828322, LOC103849359, LOC103836618, LOC103873375, LOC103837762, LOC103855997, LOC103870625, LOC103853159, LOC103839064, LOC103853314, LOC103830917, LOC103850049, LOC103861502, LOC103840014, LOC103865910, LOC103870382, LOC103832789, LOC103831791, LOC103839431, LOC103836104, LOC103837072, LOC103846767, LOC103844618, LOC103833440,
LOC103828036, LOC103832788, LOC103833743, LOC103866284, LOC103864150
